Cyanoamino acid metabolism - Rhodovulum sp. P5
KEGG pathway rhc00460
Organism: Rhodovulum sp. P5 (Prokaryotes > Bacteria > Alphaproteobacteria > Rhodovulum)
The steps and any description are KEGG's general ones. This genome's genes are matched to them by orthology.
Class: Metabolism > Metabolism of other amino acids

Reactions:
- L-Asparagine => L-Aspartate. L-Asparagine + H2O <=> L-Aspartate + Ammonia (R00485, EC 3.5.1.1). Catalysed by L-asparaginase: RGUI_0483.
- 3-Cyano-L-alanine => gamma-Glutamyl-beta-cyanoalanine. 3-Cyano-L-alanine + L-Glutamate <=> gamma-Glutamyl-beta-cyanoalanine + H2O (R03970, EC 2.3.2.2). Catalysed by gamma-glutamyltranspeptidase / glutathione hydrolase: RGUI_2372, RGUI_4314, RGUI_4315.
- 3-Aminopropiononitrile => gamma-Glutamyl-beta-aminopropiononitrile. 3-Aminopropiononitrile + L-Glutamate <=> gamma-Glutamyl-beta-aminopropiononitrile + H2O (R03971, EC 2.3.2.2). Catalysed by gamma-glutamyltranspeptidase / glutathione hydrolase: RGUI_2372, RGUI_4314, RGUI_4315.
- Dhurrin => (S)-4-Hydroxymandelonitrile. Dhurrin + H2O <=> (S)-4-Hydroxymandelonitrile + beta-D-Glucose (R10035, EC 3.2.1.21). Catalysed by beta-glucosidase: RGUI_4300.
- Glycine <=> L-Serine. 5,10-Methylenetetrahydrofolate + Glycine + H2O <=> Tetrahydrofolate + L-Serine (R00945, EC 2.1.2.1). Catalysed by glycine hydroxymethyltransferase: RGUI_0462, RGUI_3737.
- Prunasin => Mandelonitrile. Prunasin + H2O <=> Mandelonitrile + D-Glucose (R02558, EC 3.2.1.21). Catalysed by beta-glucosidase: RGUI_4300.
- Amygdalin => Prunasin. Prunasin + D-Glucose <=> Amygdalin + H2O (R02985, EC 3.2.1.21). Catalysed by beta-glucosidase: RGUI_4300.
- Lotaustralin => (2R)-2-Hydroxy-2-methylbutanenitrile. Lotaustralin + H2O <=> (2R)-2-Hydroxy-2-methylbutanenitrile + beta-D-Glucose (R10039, EC 3.2.1.21). Catalysed by beta-glucosidase: RGUI_4300.
- Linamarin => Acetone cyanohydrin. Linamarin + H2O <=> Acetone cyanohydrin + beta-D-Glucose (R10040, EC 3.2.1.21). Catalysed by beta-glucosidase: RGUI_4300.
